A KEGG organism pathway
Organism: Neodiprion lecontei (redheaded pine sawfly) (Eukaryotes > Animals > Insects > Hymenoptera)
Derived from the reference map by orthology, which does not show that the pathway is active here.

[Reactions]
* Retinal => Retinoate. Retinal + NAD+ + H2O <=> Retinoate + NADH + H+ (R02123, EC 1.2.1.36). Catalysed by retinal dehydrogenase: 107227381, 107227382, 107227383, 107227384, 107227390.
* Retinoate => all-trans-Retinoyl-beta-glucuronide. Retinoate + UDP-glucuronate <=> all-trans-Retinoyl-beta-glucuronide + UDP (R02902, EC 2.4.1.17). Catalysed by glucuronosyltransferase: 107218030, 107218099, 107218100, 107219457, 107219516, 107219630, 107220105, 107220863, 107220900, 107220901, 107221053, 107221076, 107221309, 107222355, 107222506, 107222535, 107222539, 107222540, 107222541, 107222544, 107222545, 107224587, 107225940, 107225941, 107225955, 107225956, 107225957, 107225958, 107225960, 107225962, 107225963, 107227233, 107227234, 107227235, 107227236, 107227377, 107227378, 107228054, 124292818, 124292819, 124295043.
* 11-cis-Retinol => 11-cis-Retinyl palmitate. Palmitoyl-CoA + 11-cis-Retinol <=> CoA + 11-cis-Retinyl palmitate (R08381, EC 2.3.1.76). Catalysed by diacylglycerol O-acyltransferase 1: mdy (107218249).
* 9-cis-Retinal => 9-cis-Retinoic acid. 9-cis-Retinal + NAD+ + H2O <=> 9-cis-Retinoic acid + NADH + H+ (R08385, EC 1.2.1.36). Catalysed by retinal dehydrogenase: 107227381, 107227382, 107227383, 107227384, 107227390.
* 9-cis-Retinol <=> 9-cis-Retinal. 9-cis-Retinol + NADP+ <=> 9-cis-Retinal + NADPH + H+ (R08383, EC 1.1.1.-). Catalysed by dehydrogenase/reductase SDR family member 4: DHRS4 (107227755); retinol dehydrogenase 12: 107219831, 107219839, 107224917.
* Retinol <=> Retinal. Retinol + NAD+ <=> Retinal + NADH + H+ (R02124, EC 1.1.1.1, 1.1.1.105). Catalysed by S-(hydroxymethyl)glutathione dehydrogenase / alcohol dehydrogenase: Fdh (107218875); all-trans-retinol dehydrogenase (NAD+): 107221754, 107221765, firl (107223340).
* Retinol => Retinyl ester. Acyl-CoA + Retinol <=> CoA + Retinyl ester (R02366, EC 2.3.1.76). Catalysed by diacylglycerol O-acyltransferase 1: mdy.
* Retinol <=> Retinyl palmitate. Palmitoyl-CoA + Retinol <=> CoA + Retinyl palmitate (R02367, EC 2.3.1.76). Catalysed by diacylglycerol O-acyltransferase 1: mdy.
* Retinol <=> Retinal. Retinol + NADP+ <=> Retinal + NADPH + H+ (R08379, EC 1.1.1.300). Catalysed by dehydrogenase/reductase SDR family member 4: DHRS4; retinol dehydrogenase 12: 107219831, 107219839, 107224917; retinol dehydrogenase 13: 107220530.

[Compounds on the reference map, across all species]
Retinal; Retinol; Retinoate; Rhodopsin; 11-cis-Retinol; Retinyl ester; beta-Carotene; 11-cis-Retinal; Retinyl palmitate; 11-cis-Retinyl palmitate; Bathorhodopsin; Lumirhodopsin; Metarhodopsin; Iodopsin; all-trans-Retinoyl-beta-glucuronide; all-trans-13,14-Dihydroretinol; 9-cis-Retinoic acid; all-trans-4-Hydroxyretinoic acid; all-trans-4-Oxoretinoic acid; all-trans-18-Hydroxyretinoic acid; all-trans-5,6-Epoxyretinoic acid; 9-cis-Retinal; 9-cis-Retinol; 4-Oxoretinol; all-trans-3,4-Didehydroretinol

This pathway is Retinol metabolism - Neodiprion lecontei (redheaded pine sawfly).
KEGG pathway nlo00830
Class: Metabolism > Metabolism of cofactors and vitamins
